Metabolism of cofactors

Organism: Canis familiaris
Source: Reactome R-CFA-8978934; GO: metabolic process (GO:0008152)

Inferred computationally, by protein orthology, from the curated human pathway; names of forms and residue numbers follow that pathway's proteins.

Part of: Metabolism of vitamins and cofactors
Child pathways:
- NADPH regeneration
- Ubiquinol biosynthesis
- Tetrahydrobiopterin (BH4) synthesis, recycling, salvage and regulation

References, PMID: 6383192

Participating genes (sub-pathways included) (18): ACO1, COQ2, COQ3, COQ4, COQ5, COQ6, COQ7, COQ8A, COQ9, GCH1, GCHFR, HPDL, IDH1, PDSS1, PDSS2, PRKG2, SPR, STARD7